Riboflavin biosynthesis in Fonticula alba

Class: Cofactor biosynthesis. Proteins placed by automatic annotation (unreviewed entries).

Sub-pathway: riboflavin from 2-hydroxy-3-oxobutyl phosphate and 5-amino-6-(D-ribitylamino)uracil
Step 1 of 2: 6,7-dimethyl-8-ribityllumazine synthase (EC 2.5.1.78). Genes: H696_04241 (A0A058Z3I2)
  (2S)-2-hydroxy-3-oxobutyl phosphate + 5-amino-6-(D-ribitylamino)uracil = 6,7-dimethyl-8-(1-D-ribityl)lumazine + phosphate + 2 H2O + H(+) [RHEA:26152]
